Organism: Altererythrobacter epoxidivorans. Proteins placed by automatic annotation (unreviewed entries).

Sub-pathway: L-threonine from L-aspartate
Step 1 of 5: aspartate kinase (EC 2.7.2.4). Genes: AMC99_00010 (A0A0M4M5C4)
  L-aspartate + ATP = 4-phospho-L-aspartate + ADP [RHEA:23776]
Step 2 of 5: aspartate-semialdehyde dehydrogenase (EC 1.2.1.11). Genes: asd (AMC99_01408, A0A0M3TAA3)
  L-aspartate 4-semialdehyde + phosphate + NADP(+) = 4-phospho-L-aspartate + NADPH + H(+) [RHEA:24284]
Step 4 of 5: homoserine kinase (EC 2.7.1.39). Genes: thrB (AMC99_01918, A0A0M3TAR0)
  L-homoserine + ATP = O-phospho-L-homoserine + ADP + H(+) [RHEA:13985]
Step 5 of 5: threonine synthase (EC 4.2.3.1). Genes: AMC99_00573 (A0A0M4MS17)
  O-phospho-L-homoserine + H2O = L-threonine + phosphate [RHEA:10840]

Not placed at a step:
Other members. Genes: AMC99_02686 (A0A0M5L3C1)

Pathway: L-threonine biosynthesis (amino-acid biosynthesis) in Altererythrobacter epoxidivorans.
